Gut microbiome atlas model msp_1082: Transport
Organism: unclassified Clostridiales 1 (metagenomic species pangenome msp_1082)
150 reactions.
The model file names no subsystems; reactions are grouped by the subsystem or pathway that their identifiers have in BiGG, VMH, KEGG or MetaCyc, so a group may be only a fragment of its pathway.

1. t_Cl
   Cl- [boundary] ⇌ Cl- [cytosol]

2. t_Sulfate
   Sulfate [boundary] ⇌ Sulfate [cytosol]

3. t_Cu2+
   Cu2+ [boundary] ⇌ Cu2+ [cytosol]

4. t_Mg
   Mg [boundary] ⇌ Mg [cytosol]

5. t_Ca2+
   Ca2+ [boundary] ⇌ Ca2+ [cytosol]

6. t_NH3
   NH3 [boundary] ⇌ NH3 [cytosol]

7. t_H2O
   H2O [boundary] ⇌ H2O [cytosol]

8. t_Biomass
   Biomass [boundary] ⇌ Biomass [cytosol]

9. t_D-Lactate
   D-Lactate [boundary] ⇌ D-Lactate [cytosol]

10. t_Ethanol
   Ethanol [boundary] ⇌ Ethanol [cytosol]

11. t_Formate
   Formate [boundary] ⇌ Formate [cytosol]

12. t_H2
   H2 [boundary] ⇌ H2 [cytosol]

13. t_Nitrite
   Nitrite [boundary] ⇌ Nitrite [cytosol]

14. t_Phosphate
   Phosphate [boundary] ⇌ Phosphate [cytosol]

15. t_Propionate
   Propionate [boundary] ⇌ Propionate [cytosol]

16. t_O2
   O2 [boundary] ⇌ O2 [cytosol]

17. t_D-Glucose
   D-Glucose [boundary] ⇌ D-Glucose [cytosol]

18. t_CO2
   CO2 [boundary] ⇌ CO2 [cytosol]

19. t_Acetate
   Acetate [boundary] ⇌ Acetate [cytosol]

20. t_Succinate
   Succinate [boundary] ⇌ Succinate [cytosol]

21. t_H2S
   H2S [boundary] ⇌ H2S [cytosol]

22. t_Fe2
   Fe2+ [boundary] ⇌ Fe2+ [cytosol]

23. t_fe3
   fe3 [boundary] ⇌ fe3 [cytosol]

24. t_Acetaldehyde
   Acetaldehyde [boundary] ⇌ Acetaldehyde [cytosol]

25. t_Adenosine
   Adenosine [boundary] ⇌ Adenosine [cytosol]

26. t_AMP
   AMP [boundary] ⇌ AMP [cytosol]

27. t_Amylotriose
   Amylotriose [boundary] ⇌ Amylotriose [cytosol]

28. t_BIOT
   BIOT [boundary] ⇌ BIOT [cytosol]

29. t_Choline
   Choline [boundary] ⇌ Choline [cytosol]

30. t_Cytidine
   Cytidine [boundary] ⇌ Cytidine [cytosol]

31. t_Cytosine
   Cytosine [boundary] ⇌ Cytosine [cytosol]

32. t_DAlanine
   D-Alanine [boundary] ⇌ D-Alanine [cytosol]

33. t_Deoxyadenosine
   Deoxyadenosine [boundary] ⇌ Deoxyadenosine [cytosol]

34. t_Deoxycytidine
   Deoxycytidine [boundary] ⇌ Deoxycytidine [cytosol]

35. t_Deoxyguanosine
   Deoxyguanosine [boundary] ⇌ Deoxyguanosine [cytosol]

36. t_Deoxyinosine
   Deoxyinosine [boundary] ⇌ Deoxyinosine [cytosol]

37. t_Deoxyuridine
   Deoxyuridine [boundary] ⇌ Deoxyuridine [cytosol]

38. t_DRibose
   D-Ribose [boundary] ⇌ D-Ribose [cytosol]

39. t_Glycerol
   Glycerol [boundary] ⇌ Glycerol [cytosol]

40. t_GSH
   GSH [boundary] ⇌ GSH [cytosol]

41. t_Guanine
   Guanine [boundary] ⇌ Guanine [cytosol]

42. t_H2S2O3
   H2S2O3 [boundary] ⇌ H2S2O3 [cytosol]

43. t_Heme
   Heme [boundary] ⇌ Heme [cytosol]

44. t_Homocysteine
   Homocysteine [boundary] ⇌ Homocysteine [cytosol]

45. t_HYXN
   HYXN [boundary] ⇌ HYXN [cytosol]

46. t_Inosine
   Inosine [boundary] ⇌ Inosine [cytosol]

47. t_LACT
   LACT [boundary] ⇌ LACT [cytosol]

48. t_LAlanine
   L-Alanine [boundary] ⇌ L-Alanine [cytosol]

49. t_LArabinose
   L-Arabinose [boundary] ⇌ L-Arabinose [cytosol]

50. t_LArginine
   L-Arginine [boundary] ⇌ L-Arginine [cytosol]

51. t_LAsparagine
   L-Asparagine [boundary] ⇌ L-Asparagine [cytosol]

52. t_LAspartate
   L-Aspartate [boundary] ⇌ L-Aspartate [cytosol]

53. t_LCysteine
   L-Cysteine [boundary] ⇌ L-Cysteine [cytosol]

54. t_LGlutamate
   L-Glutamate [boundary] ⇌ L-Glutamate [cytosol]

55. t_LGlutamine
   L-Glutamine [boundary] ⇌ L-Glutamine [cytosol]

56. t_LHistidine
   L-Histidine [boundary] ⇌ L-Histidine [cytosol]

57. t_LInositol
   L-Inositol [boundary] ⇌ L-Inositol [cytosol]

58. t_LIsoleucine
   L-Isoleucine [boundary] ⇌ L-Isoleucine [cytosol]

59. t_LLeucine
   L-Leucine [boundary] ⇌ L-Leucine [cytosol]

60. t_LLysine
   L-Lysine [boundary] ⇌ L-Lysine [cytosol]

61. t_LMethionine
   L-Methionine [boundary] ⇌ L-Methionine [cytosol]

62. t_LPhenylalanine
   L-Phenylalanine [boundary] ⇌ L-Phenylalanine [cytosol]

63. t_LThreonine
   L-Threonine [boundary] ⇌ L-Threonine [cytosol]

64. t_LTryptophan
   L-Tryptophan [boundary] ⇌ L-Tryptophan [cytosol]

65. t_LTyrosine
   L-Tyrosine [boundary] ⇌ L-Tyrosine [cytosol]

66. t_LValine
   L-Valine [boundary] ⇌ L-Valine [cytosol]

67. t_Maltose
   Maltose [boundary] ⇌ Maltose [cytosol]

68. t_Niacin
   Niacin [boundary] ⇌ Niacin [cytosol]

69. t_Ornithine
   Ornithine [boundary] ⇌ Ornithine [cytosol]

70. t_PPi
   PPi [boundary] ⇌ PPi [cytosol]

71. t_Pyridoxol
   Pyridoxol [boundary] ⇌ Pyridoxol [cytosol]

72. t_XAN
   XAN [boundary] ⇌ XAN [cytosol]

73. t_5Deoxyadenosine
   5'-Deoxyadenosine [boundary] ⇌ 5'-Deoxyadenosine [cytosol]

74. t_Acetoacetate
   Acetoacetate [boundary] ⇌ Acetoacetate [cytosol]

75. t_BET
   BET [boundary] ⇌ BET [cytosol]

76. t_Calomide
   Calomide [boundary] ⇌ Calomide [cytosol]

77. t_Cbl
   Cbl [boundary] ⇌ Cbl [cytosol]

78. t_CysGly
   Cys-Gly [boundary] ⇌ Cys-Gly [cytosol]

79. t_Glycine
   Glycine [boundary] ⇌ Glycine [cytosol]

80. t_Glycolaldehyde
   Glycolaldehyde [boundary] ⇌ Glycolaldehyde [cytosol]

81. t_LProline
   L-Proline [boundary] ⇌ L-Proline [cytosol]

82. t_Maltohexaose
   Maltohexaose [boundary] ⇌ Maltohexaose [cytosol]

83. t_Methanol
   Methanol [boundary] ⇌ Methanol [cytosol]

84. t_NAcetylDglucosamine
   N-Acetyl-D-glucosamine [boundary] ⇌ N-Acetyl-D-glucosamine [cytosol]

85. t_PM
   PM [boundary] ⇌ PM [cytosol]

86. t_Putrescine
   Putrescine [boundary] ⇌ Putrescine [cytosol]

87. t_Pyridoxal
   Pyridoxal [boundary] ⇌ Pyridoxal [cytosol]

88. t_Riboflavin
   Riboflavin [boundary] ⇌ Riboflavin [cytosol]

89. t_Sorbitol
   Sorbitol [boundary] ⇌ Sorbitol [cytosol]

90. t_Spermidine
   Spermidine [boundary] ⇌ Spermidine [cytosol]

91. t_Sucrose
   Sucrose [boundary] ⇌ Sucrose [cytosol]

92. t_Thiamin
   Thiamin [boundary] ⇌ Thiamin [cytosol]

93. t_Thymidine
   Thymidine [boundary] ⇌ Thymidine [cytosol]

94. t_TRHL
   TRHL [boundary] ⇌ TRHL [cytosol]

95. t_Uracil
   Uracil [boundary] ⇌ Uracil [cytosol]

96. t_Uridine
   Uridine [boundary] ⇌ Uridine [cytosol]

97. t_Mn2+
   Mn2+ [boundary] ⇌ Mn2+ [cytosol]

98. t_Formaldehyde
   Formaldehyde [boundary] ⇌ Formaldehyde [cytosol]

99. t_Fumarate
   Fumarate [boundary] ⇌ Fumarate [cytosol]

100. t_Oxidized glutathione
   Oxidized glutathione [boundary] ⇌ Oxidized glutathione [cytosol]

101. t_Adenine
   Adenine [boundary] ⇌ Adenine [cytosol]

102. t_Nicotinamide
   Nicotinamide [boundary] ⇌ Nicotinamide [cytosol]

103. t_4-Hydroxybenzoate
   4-Hydroxybenzoate [boundary] ⇌ 4-Hydroxybenzoate [cytosol]

104. t_Co2+
   Co2+ [boundary] ⇌ Co2+ [cytosol]

105. t_D-Glutamate
   D-Glutamate [boundary] ⇌ D-Glutamate [cytosol]

106. t_Chorismate
   Chorismate [boundary] ⇌ Chorismate [cytosol]

107. t_Folate
   Folate [boundary] ⇌ Folate [cytosol]

108. t_Siroheme
   Siroheme [boundary] ⇌ Siroheme [cytosol]

109. t_Menaquinone 7
   Menaquinone 7 [boundary] ⇌ Menaquinone 7 [cytosol]

110. NADH dehydrogenase (menaquinone-7 & 4 protons) (rxn13727), EC 1.6.5.3
   NADH [cytosol] + 5 H+ [cytosol] + Menaquinone 7 [cytosol] → NAD [cytosol] + mql7 [cytosol] + 4 H+ [extracellularC]

111. NADH dehydrogenase (Menaquinone 7 & 2 protons) (rxn12665)
   NADH [cytosol] + 3 H+ [cytosol] + Menaquinone 7 [cytosol] → NAD [cytosol] + mql7 [cytosol] + 2 H+ [extracellularC]

112. t_2-Demethylmenaquinone 8
   2-Demethylmenaquinone 8 [boundary] ⇌ 2-Demethylmenaquinone 8 [cytosol]

113. NADH dehydrogenase (demethylmenaquinone-8 & 3 protons) (periplasm) (rxn08974), EC 1.6.5.3
   NADH [cytosol] + 2-Demethylmenaquinone 8 [cytosol] + H+ [extracellularC] → NAD [cytosol] + 2-Demethylmenaquinol 8 [cytosol]

114. NADH dehydrogenase (demethylmenaquinone-8 & 2.8 protons) (rxn10124), EC 1.6.5.3
   NADH [cytosol] + 3.8 H+ [cytosol] + 2-Demethylmenaquinone 8 [cytosol] → NAD [cytosol] + 2-Demethylmenaquinol 8 [cytosol] + 2.8 H+ [extracellularC]

115. t_Menaquinone 8
   Menaquinone 8 [boundary] ⇌ Menaquinone 8 [cytosol]

116. NADH dehydrogenase (menaquinone-8 & 3 protons) (periplasm) (rxn08973), EC 1.6.5.3
   NADH [cytosol] + 4 H+ [cytosol] + Menaquinone 8 [cytosol] → NAD [cytosol] + Menaquinol 8 [cytosol] + 3 H+ [extracellularC]

117. NADH dehydrogenase (menaquinone-8 & 2 protons) (rxn10123), EC 1.6.5.3
   NADH [cytosol] + 3 H+ [cytosol] + Menaquinone 8 [cytosol] → NAD [cytosol] + Menaquinol 8 [cytosol] + 2 H+ [extracellularC]

118. t_Ubiquinone-8
   Ubiquinone-8 [boundary] ⇌ Ubiquinone-8 [cytosol]

119. t_2-Oxobutyrate
   2-Oxobutyrate [boundary] ⇌ 2-Oxobutyrate [cytosol]

120. t_Neu5Ac
   Neu5Ac [boundary] ⇌ Neu5Ac [cytosol]

121. t_Glycerol-3-phosphate
   Glycerol-3-phosphate [boundary] ⇌ Glycerol-3-phosphate [cytosol]

122. t_H+
   H+ [boundary] ⇌ H+ [cytosol]

123. t_indol
   indol [boundary] ⇌ indol [cytosol]

124. t_Nicotinamide ribonucleotide
   Nicotinamide ribonucleotide [boundary] ⇌ Nicotinamide ribonucleotide [cytosol]

125. t_PAN
   PAN [boundary] ⇌ PAN [cytosol]

126. t_Pyridoxal phosphate
   Pyridoxal phosphate [boundary] ⇌ Pyridoxal phosphate [cytosol]

127. t_Zn2+
   Zn2+ [boundary] ⇌ Zn2+ [cytosol]

128. t_1,2-Diacyl-sn-glycerol dioctadecanoyl
   1,2-Diacyl-sn-glycerol dioctadecanoyl [boundary] ⇌ 1,2-Diacyl-sn-glycerol dioctadecanoyl [cytosol]

129. t_meso-2,6-Diaminopimelate
   meso-2,6-Diaminopimelate [boundary] ⇌ meso-2,6-Diaminopimelate [cytosol]

130. t_L-Serine
   L-Serine [boundary] ⇌ L-Serine [cytosol]

131. t_D-Fructose
   D-Fructose [boundary] ⇌ D-Fructose [cytosol]

132. t_D-Mannose
   D-Mannose [boundary] ⇌ D-Mannose [cytosol]

133. t_L-Rhamnose
   L-Rhamnose [boundary] ⇌ L-Rhamnose [cytosol]

134. t_beta D-Galactose
   beta D-Galactose [boundary] ⇌ beta D-Galactose [cytosol]

135. t_L-Fucose
   L-Fucose [boundary] ⇌ L-Fucose [cytosol]

136. t_Arabinan
   Arabinan [boundary] ⇌ Arabinan [cytosol]

137. t_Starch
   Starch [boundary] ⇌ Starch [cytosol]

138. t_octanoate
   octanoate [boundary] ⇌ octanoate [cytosol]

139. t_Melibiose
   Melibiose [boundary] ⇌ Melibiose [cytosol]

140. t_Amylose
   Amylose [boundary] ⇌ Amylose [cytosol]

141. t_Raffinose_Melitose
   Melitose [boundary] ⇌ Melitose [cytosol]

142. t_Isovaleric_acid
   Isovaleric acid [boundary] ⇌ Isovaleric acid [cytosol]

143. t_H2O2
   H2O2 [boundary] ⇌ H2O2 [cytosol]

144. t_Nitric_oxide
   NO [boundary] ⇌ NO [cytosol]

145. NADH dehydrogenase (ubiquinone-8 & 3 protons) (periplasm) (rxn08972), EC 1.6.5.3
   NADH [cytosol] + 4 H+ [cytosol] + Ubiquinone-8 [cytosol] → NAD [cytosol] + Ubiquinol-8 [cytosol] + 3 H+ [extracellularC]

146. NADH:ubiquinone oxidoreductase (rxn06111), EC 1.6.5.3, 1.6.99.3
   QH2 [cytosol] → Q [cytosol] + 2 H+ [extracellularC]

147. NADH dehydrogenase (ubiquinone-8 & 4 protons) (rxn13726), EC 1.6.5.3
   NADH [cytosol] + 5 H+ [cytosol] + Ubiquinone-8 [cytosol] → NAD [cytosol] + Ubiquinol-8 [cytosol] + 4 H+ [extracellularC]

148. NADH dehydrogenase (methylmenaquinone-7 & 4 protons) (rxn13729), EC 1.6.5.3
   NADH [cytosol] + 5 H+ [cytosol] + methylmenaquinone 7 [cytosol] → NAD [cytosol] + methymenaquinol 7 [cytosol] + 4 H+ [extracellularC]

149. NADH dehydrogenase (ubiquinone-8 & 3.5 protons) (rxn10122), EC 1.6.5.3
   NADH [cytosol] + 4.5 H+ [cytosol] + Ubiquinone-8 [cytosol] → NAD [cytosol] + Ubiquinol-8 [cytosol] + 3.5 H+ [extracellularC]

150. t_Sulfite
   Sulfite [boundary] ⇌ Sulfite [cytosol]